Nitrogen metabolism in Antrodiella citrinella

Class: Energy metabolism. Proteins placed by automatic annotation (unreviewed entries).

Member: glutamate synthase (NADH) (EC 1.4.1.14). Genes: EUX98_g4541 (A0A4S4MTP8)
  2 L-glutamate + NAD(+) = L-glutamine + 2-oxoglutarate + NADH + H(+) [RHEA:13753]
